# beta-Alanine metabolism - Klebsiella pasteurii
KEGG pathway kpas00410
Organism: Klebsiella pasteurii (Prokaryotes > Bacteria > Enterobacteria > Klebsiella)
Projected from a reference pathway through KEGG orthologs, so not all of it need apply to this organism.
Class: Metabolism > Metabolism of other amino acids

[Reactions]
* Propenoyl-CoA <=> 3-Hydroxypropionyl-CoA. 3-Hydroxypropionyl-CoA <=> Propenoyl-CoA + H2O (R03045, EC 4.2.1.17). Catalysed by enoyl-CoA hydratase: LUW96_19960; 3-hydroxyacyl-CoA dehydrogenase / enoyl-CoA hydratase / 3-hydroxybutyryl-CoA epimerase: fadJ (LUW96_27290); 3-hydroxyacyl-CoA dehydrogenase / enoyl-CoA hydratase / 3-hydroxybutyryl-CoA epimerase / enoyl-CoA isomerase: fadB (LUW96_07845).
* 3-Oxopropanoate => Acetyl-CoA. 3-Oxopropanoate + CoA + NAD+ <=> Acetyl-CoA + CO2 + NADH + H+ (R00705, EC 1.2.1.18, 1.2.1.27). Catalysed by malonate-semialdehyde dehydrogenase (acetylating) / methylmalonate-semialdehyde dehydrogenase: LUW96_09320, LUW96_09555.
* 3-Oxopropanoate => Acetyl-CoA. 3-Oxopropanoate + CoA + NADP+ <=> Acetyl-CoA + CO2 + NADPH + H+ (R00706, EC 1.2.1.18). Catalysed by malonate-semialdehyde dehydrogenase (acetylating) / methylmalonate-semialdehyde dehydrogenase: LUW96_09320, LUW96_09555.
* beta-Alanine <=> 3-Oxopropanoate. beta-Alanine + 2-Oxoglutarate <=> 3-Oxopropanoate + L-Glutamate (R00908, EC 2.6.1.19, 2.6.1.55). Catalysed by 4-aminobutyrate aminotransferase: LUW96_04900; taurine---2-oxoglutarate transaminase: LUW96_14505.
* beta-Alanine => Pantothenate. ATP + (R)-Pantoate + beta-Alanine <=> AMP + Diphosphate + Pantothenate (R02473, EC 6.3.2.1). Catalysed by pantoate--beta-alanine ligase: panC (LUW96_11430).
* L-Aspartate => beta-Alanine. L-Aspartate <=> beta-Alanine + CO2 (R00489, EC 4.1.1.11). Catalysed by aspartate 1-decarboxylase: panD (LUW96_11425).
* 5,6-Dihydrouracil <=> 3-Ureidopropionate. 5,6-Dihydrouracil + H2O <=> 3-Ureidopropionate (R02269, EC 3.5.2.2). Catalysed by dihydropyrimidinase: hydA (LUW96_23925).
* 3-Ureidopropionate <=> beta-Alanine. 3-Ureidopropionate + H2O <=> beta-Alanine + CO2 + Ammonia (R00905, EC 3.5.1.6). Catalysed by beta-ureidopropionase / N-carbamoyl-L-amino-acid hydrolase: LUW96_14110, LUW96_14450.
* 4-Aminobutyraldehyde => 4-Aminobutanoate. 4-Aminobutyraldehyde + NAD+ + H2O <=> 4-Aminobutanoate + NADH + H+ (R02549, EC 1.2.1.19). Catalysed by aminobutyraldehyde dehydrogenase: patD (LUW96_20275).
* 1,3-Diaminopropane => 3-Aminopropanal. 1,3-Diaminopropane + Oxygen + H2O <=> 3-Aminopropanal + Ammonia + Hydrogen peroxide (R03139, EC 1.4.3.21). Catalysed by primary-amine oxidase: tynA (LUW96_19925).
